L-arginine biosynthesis in Mycolicibacterium bacteremicum

Class: Amino-acid biosynthesis. Proteins placed by automatic annotation (unreviewed entries).

Sub-pathway: N(2)-acetyl-L-ornithine from L-glutamate
Step 1 of 4: amino-acid N-acetyltransferase (EC 2.3.1.1); glutamate N-acetyltransferase (EC 2.3.1.35). Genes: argJ (BST17_22200, A0A1W9YRL8)
  L-glutamate + acetyl-CoA = N-acetyl-L-glutamate + CoA + H(+) [RHEA:24292]
  N(2)-acetyl-L-ornithine + L-glutamate = N-acetyl-L-glutamate + L-ornithine [RHEA:15349]
Step 2 of 4: acetylglutamate kinase (EC 2.7.2.8). Genes: argB (BST17_22195, A0A1W9YRM6)
  N-acetyl-L-glutamate + ATP = N-acetyl-L-glutamyl 5-phosphate + ADP [RHEA:14629]
Step 3 of 4: N-acetyl-gamma-glutamyl-phosphate reductase (EC 1.2.1.38). Genes: argC (BST17_22205, A0A1W9YRK9)
  N-acetyl-L-glutamate 5-semialdehyde + phosphate + NADP(+) = N-acetyl-L-glutamyl 5-phosphate + NADPH + H(+) [RHEA:21588]
Step 4 of 4: acetylornithine transaminase (EC 2.6.1.11). Genes: argD (BST17_22190, A0A1W9YRZ6)
  N(2)-acetyl-L-ornithine + 2-oxoglutarate = N-acetyl-L-glutamate 5-semialdehyde + L-glutamate [RHEA:18049]

Sub-pathway: carbamoyl phosphate from bicarbonate
Step 1 of 1: carbamoyl-phosphate synthase (glutamine-hydrolyzing) (EC 6.3.5.5). Genes: carA (BST17_17870, A0A1W9YUR8)
  hydrogencarbonate + L-glutamine + 2 ATP + H2O = carbamoyl phosphate + L-glutamate + 2 ADP + phosphate + 2 H(+) [RHEA:18633]
  L-glutamine + H2O = L-glutamate + NH4(+) [RHEA:15889]
Step 1 of 1: carbamoyl-phosphate synthase (glutamine-hydrolyzing) (EC 6.3.5.5); carbamoyl-phosphate synthase (ammonia) (EC 6.3.4.16). Genes: carB (BST17_17875, A0A1W9YUI8)
  hydrogencarbonate + L-glutamine + 2 ATP + H2O = carbamoyl phosphate + L-glutamate + 2 ADP + phosphate + 2 H(+) [RHEA:18633]
  hydrogencarbonate + NH4(+) + 2 ATP = carbamoyl phosphate + 2 ADP + phosphate + 2 H(+) [RHEA:18029]

Sub-pathway: L-arginine from L-ornithine and carbamoyl phosphate
Step 2 of 3: argininosuccinate synthase (EC 6.3.4.5). Genes: argG (BST17_22175, A0A1W9YRR3)
  L-citrulline + L-aspartate + ATP = 2-(N(omega)-L-arginino)succinate + AMP + diphosphate + H(+) [RHEA:10932]
Step 3 of 3: argininosuccinate lyase (EC 4.3.2.1). Genes: argH (BST17_22170, A0A1W9YRH7)
  2-(N(omega)-L-arginino)succinate = fumarate + L-arginine [RHEA:24020]

Not placed at a step:
Other members. Genes: argR (BST17_22180, A0A1W9YSD0)
